PpGpp biosynthesis in Cellulosimicrobium cellulans F16

Class: Purine metabolism. Proteins placed by automatic annotation (unreviewed entries).

Sub-pathway: ppGpp from GTP
Step 1 of 2: GTP diphosphokinase (EC 2.7.6.5). Genes: M768_20210 (A0A0M0F5R1)
  GTP + ATP = guanosine 3'-diphosphate 5'-triphosphate + AMP [RHEA:22088]
